EMBL GEMs Nakamurella panacisegetis P4 7 KCTC 19426 CECT 7604: Reactions with no subsystem
Organism: Nakamurella panacisegetis P4 7 KCTC 19426 CECT 7604
17 reactions and 15 genes.

- Arsenate + Reduced thioredoxin → Arsenite + H2O + Oxidized thioredoxin in the cytosol. Arsenate reductase (thioredoxin) (EC 1.20.4.4), encoded by WP_090474657.1.
- L-Cysteine + H+ + Nicotinamide adenine dinucleotide phosphate - reduced → L-Alanine + Hydrogen sulfide + Nicotinamide adenine dinucleotide phosphate in the cytosol. Cysteine lyase (nadph), encoded by WP_090481670.1.
- 0.000215957 10-Formyltetrahydrofolate + 0.497466 L-Alanine + 0.000215957 S-Adenosyl-L-methionine + 0.286451 L-Arginine + 0.233442 L-Asparagine + 0.233442 L-Aspartate + 52.4155 ATP + 0.00504062 Calcium + 0.00504062 Chloride + 0.000557809 Coenzyme A + 9.68419e-05 Co2+ + 0.129292 CTP + 0.000686609 Cu2+ + 0.0886878 L-Cysteine + 0.0253397 DATP + 0.0261638 DCTP + 0.0261638 DGTP + 0.0253397 DTTP + 0.000215957 Flavin adenine dinucleotide oxidized + 0.00650293 Fe2+ + 0.00756142 Fe3+ + 0.254849 L-Glutamine + 0.254849 L-Glutamate + 0.59329 Glycine + 0.208303 GTP + 47.0666 H2O + 0.0917461 L-Histidine + 0.281354 L-Isoleucine + 0.189029 Potassium + 0.436303 L-Leucine + 0.332324 L-Lysine + 0.148832 L-Methionine + 0.00840103 Magnesium + 0.000215957 5,10-Methylenetetrahydrofolate + 0.000669178 Mn2+ + 9.68419e-05 Menaquinol 8 + 0.00177318 Nicotinamide adenine dinucleotide + 0.000432883 Nicotinamide adenine dinucleotide phosphate + 0.179414 L-Phenylalanine + 0.214074 L-Proline + 0.000215957 Pyridoxal 5'-phosphate + 0.000215957 Riboflavin + 0.208977 L-Serine + 0.004201 Sulfate + 0.000215957 5,6,7,8-Tetrahydrofolate + 0.000215957 Thiamine diphosphate + 0.245675 L-Threonine + 0.0550478 L-Tryptophan + 0.133541 L-Tyrosine + 0.0968419 Undecaprenyl-diphospho-N-acetylmuramoyl-(N-acetylglucosamine)-L-ala-D-glu-meso-2,6-diaminopimeloyl-D-ala-D-ala + 0.139553 UTP + 0.409798 L-Valine + 0.000330231 Zinc → 52.2462 ADP + 52.2462 H+ + 52.242 Phosphate + 0.749462 Diphosphate in the cytosol. Biomass reaction, no gene assigned.
- (S)-3-Hydroxydodecanoyl-CoA ⇌ H2O + Trans Dodec 2 enoyl CoA in the cytosol. 3 hydroxyacyl CoA dehydratase  3 hydroxydodecanoyl CoA, encoded by WP_090475499.1.
- Reduced FMN + Nicotinamide adenine dinucleotide phosphate → FMN + H+ + Nicotinamide adenine dinucleotide phosphate - reduced in the cytosol. NAD(P)H-flavin oxidoreductase (EC 1.5.1.39), encoded by WP_090475982.1.
- (S)-2-Acetolactate + H+ + Nicotinamide adenine dinucleotide phosphate - reduced → (R)-2,3-Dihydroxy-3-methylbutanoate + Nicotinamide adenine dinucleotide phosphate in the cytosol. Acetohydroxy acid isomeroreductase (EC 1.1.1.86), encoded by WP_090474193.1.
- 3-Oxohexanoyl-CoA + Coenzyme A → Acetyl-CoA + Butanoyl-CoA in the cytosol. 3-ketoacyl-CoA thiolase (EC 2.3.1.9), encoded by WP_090474846.1 or WP_090475475.1 or WP_090477306.1.
- 3-Oxooctanoyl-CoA + Coenzyme A → Acetyl-CoA + Hexanoyl-CoA (n-C6:0CoA) in the cytosol. 3-ketoacyl-CoA thiolase (EC 2.3.1.9), encoded by WP_090474846.1 or WP_090475475.1 or WP_090477306.1.
- 3-Oxodecanoyl-CoA + Coenzyme A → Acetyl-CoA + Octanoyl-CoA (n-C8:0CoA) in the cytosol. 3-ketoacyl-CoA thiolase (EC 2.3.1.9), encoded by WP_090474846.1 or WP_090475475.1 or WP_090477306.1.
- 3-Oxododecanoyl-CoA + Coenzyme A → Acetyl-CoA + Decanoyl-CoA (n-C10:0CoA) in the cytosol. 3-ketoacyl-CoA thiolase (EC 2.3.1.9), encoded by WP_090474846.1 or WP_090475475.1 or WP_090477306.1.
- 3-Oxotetradecanoyl-CoA + Coenzyme A → Acetyl-CoA + Dodecanoyl-CoA (n-C12:0CoA) in the cytosol. 3-ketoacyl-CoA thiolase (EC 2.3.1.9), encoded by WP_090474846.1 or WP_090475475.1 or WP_090477306.1.
- 3-Oxohexadecanoyl-CoA + Coenzyme A → Acetyl-CoA + Tetradecanoyl-CoA (n-C14:0CoA) in the cytosol. 3-ketoacyl-CoA thiolase (EC 2.3.1.9), encoded by WP_090474846.1 or WP_090475475.1 or WP_090477306.1.
- Nicotinate D-ribonucleotide + Diphosphate ⇌ H+ + Nicotinate + 5-Phospho-alpha-D-ribose 1-diphosphate in the cytosol. Nicotinate phosphoribosyltransferase, encoded by WP_090474004.1.
- H+ + Nicotinamide adenine dinucleotide - reduced + O2 → Hydrogen peroxide + Nicotinamide adenine dinucleotide in the cytosol. NADH oxidase (EC 1.6.3.3), encoded by WP_090475751.1 and WP_090481781.1.
- 3-Phospho-D-glycerate ⇌ D-Glycerate 2-phosphate in the cytosol. Phosphoglycerate mutase (EC 5.4.2.12), encoded by WP_090474158.1 or WP_090474581.1.
- D-Glucose 6-phosphate + H2O → D-Glucose + Phosphate in the cytosol. PPGKr (EC 3.1.3.9), encoded by WP_090477255.1.
- H2O + Phosphonate → H2 + Phosphate in the periplasm. Phosphonate hydrogenase (periplasm), encoded by WP_090482940.1.